FAD biosynthesis in Bacteroides faecium

Class: Cofactor biosynthesis. Proteins placed by automatic annotation (unreviewed entries).

Sub-pathway: FAD from FMN
Step 1 of 1: FAD synthase (EC 2.7.7.2); riboflavin kinase (EC 2.7.1.26). Genes: BacF7301_01650 (A0A6H0KIS2)
  FMN + ATP + H(+) = FAD + diphosphate [RHEA:17237]
  riboflavin + ATP = FMN + ADP + H(+) [RHEA:14357]
